Bostr.0568s0236 targets
Boechera stricta, PlantRegMap

Method: promoter scan with the factor's binding motif, no further support

Genes with the motif in their promoter (259):
Bostr.0124s0110, Bostr.0556s0104, Bostr.0556s0561, Bostr.0556s0769, Bostr.0568s0010, Bostr.0568s0011, Bostr.0568s0023, Bostr.0568s0024, Bostr.0568s0207, Bostr.0568s0420, Bostr.0568s0443, Bostr.0597s0012, Bostr.0597s0013, Bostr.0597s0110, Bostr.0597s0200, Bostr.10040s0058, Bostr.10040s0079, Bostr.10040s0098, Bostr.10064s0071, Bostr.10089s0028, Bostr.10199s0006, Bostr.10199s0014, Bostr.10199s0032, Bostr.10199s0074, Bostr.10199s0121,
Bostr.10273s0228, Bostr.10273s0229, Bostr.10273s0359, Bostr.10273s0404, Bostr.10273s0423, Bostr.1040s0047, Bostr.10689s0111, Bostr.11793s0016, Bostr.11793s0052, Bostr.12302s0097, Bostr.12433s0001, Bostr.12474s0001, Bostr.12550s0001, Bostr.12645s0040, Bostr.12659s0013, Bostr.12659s0052, Bostr.12659s0114, Bostr.12659s0115, Bostr.12659s0168, Bostr.12659s0250, Bostr.12659s0257, Bostr.12938s0006, Bostr.13083s0021, Bostr.13129s0156, Bostr.13129s0388,
Bostr.13129s0436, Bostr.13129s0439, Bostr.13129s0465, Bostr.13129s0491, Bostr.13158s0054, Bostr.13158s0166, Bostr.13404s0003, Bostr.13671s0177, Bostr.14419s0076, Bostr.14419s0077, Bostr.14477s0001, Bostr.14547s0022, Bostr.1460s0084, Bostr.1460s0146, Bostr.1460s0194, Bostr.15697s0140, Bostr.15697s0153, Bostr.15697s0227, Bostr.15697s0255, Bostr.15697s0321, Bostr.15697s0330, Bostr.15697s0390, Bostr.15774s0148, Bostr.15774s0325, Bostr.16335s0046,
Bostr.16335s0076, Bostr.16335s0085, Bostr.1774s0009, Bostr.18351s0013, Bostr.18351s0083, Bostr.18351s0155, Bostr.18351s0176, Bostr.18351s0242, Bostr.18351s0264, Bostr.18351s0362, Bostr.18351s0437, Bostr.18473s0101, Bostr.18473s0119, Bostr.18473s0314, Bostr.18473s0361, Bostr.19046s0010, Bostr.19424s0092, Bostr.19424s0401, Bostr.19424s0472, Bostr.19424s0528, Bostr.19424s0741, Bostr.19424s1035, Bostr.19424s1151, Bostr.20055s0018, Bostr.20055s0095,
Bostr.20129s0136, Bostr.20129s0143, Bostr.20129s0349, Bostr.20129s0360, Bostr.20129s0376, Bostr.20129s0506, Bostr.20129s0512, Bostr.20129s0520, Bostr.2021s0023, Bostr.2021s0042, Bostr.2021s0104, Bostr.20505s0002, Bostr.20505s0003, Bostr.20505s0103, Bostr.20505s0162, Bostr.20903s0165, Bostr.21132s0005, Bostr.21554s0018, Bostr.21879s0001, Bostr.21996s0001, Bostr.2199s0017, Bostr.22157s0049, Bostr.22157s0117, Bostr.22252s0042, Bostr.22252s0086,
Bostr.22252s0206, Bostr.22628s0001, Bostr.23781s0001, Bostr.23794s0266, Bostr.23794s0621, Bostr.24340s0002, Bostr.24399s0047, Bostr.24513s0023, Bostr.24513s0153, Bostr.24513s0154, Bostr.24513s0180, Bostr.25219s0047, Bostr.25219s0078, Bostr.25219s0132, Bostr.25219s0216, Bostr.25219s0250, Bostr.25219s0376, Bostr.25219s0385, Bostr.25219s0433, Bostr.25219s0503, Bostr.25463s0061, Bostr.25463s0172, Bostr.25542s0050, Bostr.2570s0160, Bostr.2570s0229,
Bostr.25993s0157, Bostr.25993s0198, Bostr.25993s0199, Bostr.25993s0352, Bostr.25993s0397, Bostr.25993s0422, Bostr.26326s0034, Bostr.26326s0064, Bostr.26326s0175, Bostr.26417s0001, Bostr.26527s0088, Bostr.26527s0242, Bostr.26527s0284, Bostr.26675s0083, Bostr.26675s0383, Bostr.26833s0455, Bostr.26833s0500, Bostr.26833s0683, Bostr.26833s0750, Bostr.26833s0915, Bostr.26833s0919, Bostr.26833s0973, Bostr.26959s0097, Bostr.26959s0209, Bostr.26959s0268,
Bostr.27895s0108, Bostr.27895s0148, Bostr.27895s0149, Bostr.27895s0171, Bostr.27991s0035, Bostr.27991s0073, Bostr.27991s0078, Bostr.28574s0001, Bostr.28625s0003, Bostr.28625s0004, Bostr.28625s0050, Bostr.28625s0060, Bostr.28625s0166, Bostr.28625s0190, Bostr.28625s0191, Bostr.2902s0062, Bostr.2902s0063, Bostr.2902s0267, Bostr.29044s0105, Bostr.29044s0110, Bostr.29223s0096, Bostr.29223s0191, Bostr.29223s0195, Bostr.29808s0003, Bostr.29827s0014,
Bostr.29827s0119, Bostr.29827s0125, Bostr.29827s0180, Bostr.29827s0193, Bostr.29827s0295, Bostr.2983s0175, Bostr.30275s0143, Bostr.30275s0233, Bostr.30275s0296, Bostr.30275s0416, Bostr.30275s0434, Bostr.3148s0201, Bostr.3148s0274, Bostr.3359s0107, Bostr.3359s0148, Bostr.3359s0156, Bostr.3640s0022, Bostr.3751s0024, Bostr.3751s0040, Bostr.3751s0042, Bostr.4824s0016, Bostr.5022s0081, Bostr.6192s0016, Bostr.6758s0022, Bostr.6758s0023,
Bostr.6758s0047, Bostr.6758s0062, Bostr.6864s0153, Bostr.7128s0002, Bostr.7128s0079, Bostr.7128s0182, Bostr.7128s0423, Bostr.7128s0506, Bostr.7128s0512, Bostr.7128s0633, Bostr.7200s0184, Bostr.7305s0032, Bostr.7305s0067, Bostr.7365s0050, Bostr.7365s0072, Bostr.7867s0008, Bostr.7867s0473, Bostr.7867s0477, Bostr.7867s0491, Bostr.7867s0520, Bostr.7867s0589, Bostr.7867s0731, Bostr.7867s1145, Bostr.7867s1166, Bostr.7867s1199,
Bostr.7867s1527, Bostr.7903s0072, Bostr.7903s0082, Bostr.8169s0001, Bostr.8819s0020, Bostr.9345s0054, Bostr.9638s0011, Bostr.9638s0085, Bostr.9638s0109
